A KEGG organism pathway
Organism: Ceratosolen solmsi marchali (fig wasp) (Eukaryotes > Animals > Insects > Hymenoptera)
The steps and any description are KEGG's general ones. This genome's genes are matched to them by orthology.

[Reactions]
Thiamin monophosphate => Thiamine. Thiamin monophosphate + H2O <=> Thiamine + Orthophosphate (R02135, EC 3.1.3.1, 3.1.3.2). Catalysed by alkaline phosphatase: 105361342, 105360141; low molecular weight phosphotyrosine protein phosphatase: 105362692, 105359335.
Thiamine => Thiamin diphosphate. ATP + Thiamine <=> AMP + Thiamin diphosphate (R00619, EC 2.7.6.2). Catalysed by thiamine pyrophosphokinase: 105361782.
Thiamin diphosphate => Thiamin triphosphate. Thiamin diphosphate + ADP <=> Thiamin triphosphate + AMP (R11319, EC 2.7.4.3). Catalysed by adenylate kinase: Ak1 (105366398), Ak2 (105366804).
[Enzyme]-cysteine + L-Cysteine => [Enzyme]-S-sulfanylcysteine. [Enzyme]-cysteine + L-Cysteine <=> [Enzyme]-S-sulfanylcysteine + L-Alanine (R07460, EC 2.8.1.7). Catalysed by cysteine desulfurase: Nfs1 (105364225).

Name of this pathway: Thiamine metabolism - Ceratosolen solmsi marchali (fig wasp)
KEGG pathway csol00730
Class: Metabolism > Metabolism of cofactors and vitamins
